Murein Recycling in Thiothrix caldifontis DSM 21228
Subsystem of EMBL GEMs Thiothrix caldifontis DSM 21228, a genome-scale metabolic model of Thiothrix caldifontis DSM 21228. It holds 28 reactions and 27 genes.
The model file names no subsystems; reactions are grouped by the subsystem or pathway that their identifiers have in BiGG, VMH, KEGG or MetaCyc, so a group may be only a fragment of its pathway.

reaction | equation | compartment | EC | gene rule | PMID
MDDEP3pp: Murein D,D-endopeptidase (murein5px4p) (periplasm) | H2O + Two disacharide linked murein units, pentapeptide crosslinked tetrapeptide (A2pm->D-ala) (middle of chain) -> Two linked disacharide pentapeptide and tetrapeptide murein units (uncrosslinked, middle of chain) | periplasm | - | WP_093064426.1 or WP_093064704.1 | -
MDDEP4pp: Murein D,D-endopeptidase (murein4px4px4p) (periplasm) | H2O + Three disacharide linked murein units (tetrapeptide crosslinked tetrapeptide (A2pm->D-ala) & tetrapeptide corsslinked tetrapeptide (A2pm->D-ala)) (middle of chain) -> Three disacharide linked murein units (tetrapeptide crosslinked tetrapeptide (A2pm->D-ala), one uncrosslinked tetrapaptide) (middle of chain) | periplasm | - | WP_093064426.1 or WP_093064704.1 | -
MLTGY4pp: Murein lytic transglycosylase (murein4px4p4p) (periplasm) | Three disacharide linked murein units (tetrapeptide crosslinked tetrapeptide (A2pm->D-ala), one uncrosslinked tetrapaptide) (middle of chain) -> N-Acetyl-D-glucosamine(anhydrous)N-Acetylmuramyl-tetrapeptide + Two disacharide linked murein units, tetrapeptide corsslinked tetrapeptide (A2pm->D-ala) (middle of chain) | periplasm | - | WP_093065069.1 or WP_093065609.1 or WP_093067472.1 or WP_093067693.1 or WP_093069249.1 or WP_093070025.1 | -
AGM4PApp: N-Acetyl-D-glucosamine(anhydrous)N-Acetylmuramyl-tetrapeptide amidase (periplasm) | N-Acetyl-D-glucosamine(anhydrous)N-Acetylmuramyl-tetrapeptide + H2O -> L-alanine-D-glutamate-meso-2,6-diaminoheptanedioate-D-alanine + N-Acetyl-D-glucosamine(anhydrous)N-Acetylmuramic acid | periplasm | - | WP_093065617.1 | -
4PEPTabcpp: Tetrapeptide (LalaDgluMdapDala) transport via ABC system (periplasm) | ATP [cytosol] + H2O [cytosol] + L-alanine-D-glutamate-meso-2,6-diaminoheptanedioate-D-alanine [periplasm] -> L-alanine-D-glutamate-meso-2,6-diaminoheptanedioate-D-alanine [cytosol] + ADP [cytosol] + H+ [cytosol] + Phosphate [cytosol] | several | - | WP_093065853.1 and WP_093065933.1 and WP_093068200.1 and WP_093068202.1 and WP_093068208.1 | -
UM4PL: UDP-N-acetylmuramate:L-alanyl-gamma-D-glutamyl-meso-diaminopimelate-D-alanine ligase | L-alanine-D-glutamate-meso-2,6-diaminoheptanedioate-D-alanine + ATP + UDP-N-acetylmuramate -> ADP + H+ + Phosphate + UDP-N-acetylmuramoyl-L-alanyl-D-gamma-glutamyl-meso-2,6-diaminopimelate-D-alanine | cytosol | - | WP_093068620.1 | -
UM4PCP: UDP-N-acetylmuramoyl-L-alanyl-D-gamma-glutamyl-meso-2,6-diaminopimelate-D-alanine L,D-carboxypeptidase | H2O + UDP-N-acetylmuramoyl-L-alanyl-D-gamma-glutamyl-meso-2,6-diaminopimelate-D-alanine -> D-Alanine + UDP-N-acetylmuramoyl-L-alanyl-D-gamma-glutamyl-meso-2,6-diaminopimelate | cytosol | - | - | -
AGMt2pp: GlcNAc-anhMurNAc transport in via proton symport (periplasm) | N-Acetyl-D-glucosamine(anhydrous)N-Acetylmuramic acid [periplasm] + H+ [periplasm] -> N-Acetyl-D-glucosamine(anhydrous)N-Acetylmuramic acid [cytosol] + H+ [cytosol] | several | - | WP_093064638.1 | -
AGMH: N-Acetyl-D-glucosamine(anhydrous)N-Acetylmuramyl beta -1,4-N-acetylglucosaminidase | N-Acetyl-D-glucosamine(anhydrous)N-Acetylmuramic acid + H2O -> N-Acetyl-D-glucosamine + 1,6-anhydrous-N-Acetylmuramate | cytosol | - | WP_093068216.1 or WP_093069895.1 | -
ACGAMK: N-acetylglucosamine kinase | N-Acetyl-D-glucosamine + ATP -> N-Acetyl-D-glucosamine 6-phosphate + ADP + H+ | cytosol | 2.7.1.59 | - | -
ANHMK: 1,6-anhydrous-N-Acetylmuramate kinase | 1,6-anhydrous-N-Acetylmuramate + ATP + H2O -> N-acetylmuramate 6-phosphate + ADP + H+ | cytosol | - | - | -
AGM4Pt2pp: GlcNAc-anhMurNAc tetrapeptide transport in via proton symport (periplasm) | N-Acetyl-D-glucosamine(anhydrous)N-Acetylmuramyl-tetrapeptide [periplasm] + H+ [periplasm] -> N-Acetyl-D-glucosamine(anhydrous)N-Acetylmuramyl-tetrapeptide [cytosol] + H+ [cytosol] | several | - | WP_093064638.1 | -
AGM4PA: N-Acetyl-D-glucosamine(anhydrous)N-Acetylmuramyl-tetrapeptide amidase | N-Acetyl-D-glucosamine(anhydrous)N-Acetylmuramyl-tetrapeptide + H2O -> L-alanine-D-glutamate-meso-2,6-diaminoheptanedioate-D-alanine + N-Acetyl-D-glucosamine(anhydrous)N-Acetylmuramic acid | cytosol | - | WP_093065700.1 | -
AGM4PH: N-Acetyl-D-glucosamine(anhydrous)N-Acetylmuramyl-tetrapeptide beta -1,4-N-acetylglucosaminidase | N-Acetyl-D-glucosamine(anhydrous)N-Acetylmuramyl-tetrapeptide + H2O -> N-Acetyl-D-glucosamine + 1,6-anhydrous-N-Acetylmuramyl-tetrapeptide | cytosol | - | WP_093068216.1 or WP_093069895.1 | -
AM4PA: Anhydrous-N-Acetylmuramyl-tetrapeptide amidase | 1,6-anhydrous-N-Acetylmuramyl-tetrapeptide + H2O -> L-alanine-D-glutamate-meso-2,6-diaminoheptanedioate-D-alanine + 1,6-anhydrous-N-Acetylmuramate | cytosol | - | WP_093065700.1 | -
MDDEP1pp: Murein D,D-endopeptidase (murein4px4p) (periplasm) | H2O + Two disacharide linked murein units, tetrapeptide corsslinked tetrapeptide (A2pm->D-ala) (middle of chain) -> Two linked disacharide tetrapeptide murein units (uncrosslinked, middle of chain) | periplasm | - | WP_093064426.1 or WP_093064704.1 | -
MLTGY1pp: Murein lytic transglycosylase (murein4p4p) (periplasm) | Two linked disacharide tetrapeptide murein units (uncrosslinked, middle of chain) -> 2 N-Acetyl-D-glucosamine(anhydrous)N-Acetylmuramyl-tetrapeptide | periplasm | - | WP_093065069.1 or WP_093065609.1 or WP_093067472.1 or WP_093067693.1 or WP_093069249.1 or WP_093070025.1 | -
MLDEP1pp: Murein L,D-endopeptidase (murein3px3p) (periplasm) | H2O + Two disacharide linked murein units, tripeptide crosslinked tripeptide (A2pm->A2pm) (middle of chain) -> Two linked disacharide tripeptide murein units (uncrosslinked, middle of chain) | periplasm | - | WP_093065345.1 or WP_093065355.1 or WP_093065807.1 or WP_093067071.1 or WP_093067204.1 or WP_093067206.1 or WP_093068591.1 or WP_093068888.1 | -
MLTGY3pp: Murein lytic transglycosylase (murein3p3p) (periplasm) | Two linked disacharide tripeptide murein units (uncrosslinked, middle of chain) -> 2 N-Acetyl-D-glucosamine(anhydrous)N-Acetylmuramyl-tripeptide | periplasm | - | WP_093065069.1 or WP_093065609.1 or WP_093067472.1 or WP_093067693.1 or WP_093069249.1 or WP_093070025.1 | -
AGM3PApp: N-Acetyl-D-glucosamine(anhydrous)N-Acetylmuramyl-tripeptide amidase (periplasm) | N-Acetyl-D-glucosamine(anhydrous)N-Acetylmuramyl-tripeptide + H2O -> L-alanine-D-glutamate-meso-2,6-diaminoheptanedioate + N-Acetyl-D-glucosamine(anhydrous)N-Acetylmuramic acid | periplasm | - | WP_093065617.1 | -
3PEPTabcpp: Tripeptide (LalaDgluMdap) transport via ABC system (periplasm) | ATP [cytosol] + H2O [cytosol] + L-alanine-D-glutamate-meso-2,6-diaminoheptanedioate [periplasm] -> L-alanine-D-glutamate-meso-2,6-diaminoheptanedioate [cytosol] + ADP [cytosol] + H+ [cytosol] + Phosphate [cytosol] | several | - | - | -
UM3PL: UDP-N-acetylmuramate:L-alanyl-gamma-D-glutamyl-meso-diaminopimelate ligase | L-alanine-D-glutamate-meso-2,6-diaminoheptanedioate + ATP + UDP-N-acetylmuramate -> ADP + H+ + Phosphate + UDP-N-acetylmuramoyl-L-alanyl-D-gamma-glutamyl-meso-2,6-diaminopimelate | cytosol | - | WP_093068620.1 | -
AGM3Pt2pp: GlcNAc-anhMurNAc tripeptide transport in via proton symport (periplasm) | N-Acetyl-D-glucosamine(anhydrous)N-Acetylmuramyl-tripeptide [periplasm] + H+ [periplasm] -> N-Acetyl-D-glucosamine(anhydrous)N-Acetylmuramyl-tripeptide [cytosol] + H+ [cytosol] | several | - | WP_093064638.1 | -
AGM3PA: N-Acetyl-D-glucosamine(anhydrous)N-Acetylmuramyl-tripeptide amidase | N-Acetyl-D-glucosamine(anhydrous)N-Acetylmuramyl-tripeptide + H2O -> L-alanine-D-glutamate-meso-2,6-diaminoheptanedioate + N-Acetyl-D-glucosamine(anhydrous)N-Acetylmuramic acid | cytosol | - | WP_093065700.1 | -
AGM3PH: N-Acetyl-D-glucosamine(anhydrous)N-Acetylmuramyl-tripeptide beta -1,4-N-acetylglucosaminidase | N-Acetyl-D-glucosamine(anhydrous)N-Acetylmuramyl-tripeptide + H2O -> N-Acetyl-D-glucosamine + 1,6-anhydrous-N-Acetylmuramyl-tripeptide | cytosol | - | WP_093068216.1 or WP_093069895.1 | -
AM3PA: Anhydrous-N-Acetylmuramyl-tripeptide amidase | 1,6-anhydrous-N-Acetylmuramyl-tripeptide + H2O -> L-alanine-D-glutamate-meso-2,6-diaminoheptanedioate + 1,6-anhydrous-N-Acetylmuramate | cytosol | - | WP_093065700.1 | -
MLDEP2pp: Murein L,D-endopeptidase (murein5px3p) (periplasm) | H2O + Two disacharide linked murein units, pentapeptide corsslinked tripeptide (A2pm->A2pm) (middle of chain) -> Two linked disacharide pentapeptide and tripeptide murein units (uncrosslinked, middle of chain) | periplasm | - | WP_093065345.1 or WP_093065355.1 or WP_093065807.1 or WP_093067071.1 or WP_093067204.1 or WP_093067206.1 or WP_093068591.1 or WP_093068888.1 | -
MLTGY2pp: Murein lytic transglycosylase (murein4p3p) (periplasm) | Two linked disacharide tetrapeptide and tripeptide murein units (uncrosslinked, middle of chain) -> N-Acetyl-D-glucosamine(anhydrous)N-Acetylmuramyl-tripeptide + N-Acetyl-D-glucosamine(anhydrous)N-Acetylmuramyl-tetrapeptide | periplasm | - | WP_093065069.1 or WP_093065609.1 or WP_093067472.1 or WP_093067693.1 or WP_093069249.1 or WP_093070025.1 | -

Genes: WP_093065853.1, WP_093065933.1, WP_093068200.1, WP_093068202.1, WP_093068208.1, WP_093065700.1, WP_093065617.1, WP_093068216.1, WP_093069895.1, WP_093064638.1, WP_093064426.1, WP_093064704.1, WP_093065345.1, WP_093065355.1, WP_093065807.1, WP_093067071.1, WP_093067204.1, WP_093067206.1, WP_093068591.1, WP_093068888.1, WP_093065069.1, WP_093065609.1, WP_093067472.1, WP_093067693.1, WP_093069249.1, WP_093070025.1, WP_093068620.1